Pathway: Carbon fixation in photosynthetic organisms - Bacillus nitratireducens
KEGG pathway bnt00710
Organism: Bacillus nitratireducens (Prokaryotes > Bacteria > Bacilli > Bacillus)
The steps and any description are KEGG's general ones. This genome's genes are matched to them by orthology.
Class: Metabolism > Energy metabolism

Reductive pentose phosphate cycle (Calvin cycle) (module M00165, partly present):
1. CO2 + D-Ribulose 1,5-bisphosphate => 3-Phospho-D-glycerate. Reaction R00024. No gene is listed for this step.
2. 3-Phospho-D-glycerate => 3-Phospho-D-glyceroyl phosphate. ATP + 3-Phospho-D-glycerate <=> ADP + 3-Phospho-D-glyceroyl phosphate (R01512, EC 2.7.2.3). Catalysed by phosphoglycerate kinase: GSN03_24410.
3. 3-Phospho-D-glyceroyl phosphate => D-Glyceraldehyde 3-phosphate. D-Glyceraldehyde 3-phosphate + Orthophosphate + NAD+ <=> 3-Phospho-D-glyceroyl phosphate + NADH + H+ (R01061, EC 1.2.1.12, 1.2.1.59). Catalysed by glyceraldehyde 3-phosphate dehydrogenase (phosphorylating): gap (GSN03_24415); glyceraldehyde-3-phosphate dehydrogenase (NAD(P)+) (phosphorylating): GSN03_21775. Alternatively: D-Glyceraldehyde 3-phosphate + Orthophosphate + NADP+ <=> 3-Phospho-D-glyceroyl phosphate + NADPH + H+ (R01063, EC 1.2.1.59). Catalysed by glyceraldehyde-3-phosphate dehydrogenase (NAD(P)+) (phosphorylating): GSN03_21775.
4. D-Glyceraldehyde 3-phosphate <=> Glycerone phosphate (R01015, EC 5.3.1.1). Catalysed by triosephosphate isomerase (TIM): GSN03_24405.
5. D-Glyceraldehyde 3-phosphate + Glycerone phosphate => D-Fructose 1,6-bisphosphate. D-Fructose 1,6-bisphosphate <=> Glycerone phosphate + D-Glyceraldehyde 3-phosphate (R01068, EC 4.1.2.13). Catalysed by fructose-bisphosphate aldolase, class II: GSN03_25575.
6. D-Fructose 1,6-bisphosphate => D-Fructose 6-phosphate. D-Fructose 1,6-bisphosphate + H2O <=> D-Fructose 6-phosphate + Orthophosphate (R00762, EC 3.1.3.11). Catalysed by fructose-1,6-bisphosphatase II: glpX (GSN03_23725), glpX (GSN03_25565).
7. D-Fructose 6-phosphate + D-Glyceraldehyde 3-phosphate <=> D-Erythrose 4-phosphate + D-Xylulose 5-phosphate (R01067, EC 2.2.1.1). Catalysed by transketolase: tkt (GSN03_17380).
8. D-Erythrose 4-phosphate + Glycerone phosphate => Sedoheptulose 1,7-bisphosphate. Sedoheptulose 1,7-bisphosphate <=> Glycerone phosphate + D-Erythrose 4-phosphate (R01829, EC 4.1.2.13). Catalysed by fructose-bisphosphate aldolase, class II: GSN03_25575.
9. From the product of step 7: D-Erythrose 4-phosphate + D-Fructose 6-phosphate => Sedoheptulose 7-phosphate + D-Glyceraldehyde 3-phosphate. Sedoheptulose 7-phosphate + D-Glyceraldehyde 3-phosphate <=> D-Erythrose 4-phosphate + D-Fructose 6-phosphate (R08575, EC 2.2.1.2). Catalysed by transaldolase: fsa (GSN03_03640), fsa (GSN03_16060).
10. From the product of step 8: Sedoheptulose 1,7-bisphosphate => Sedoheptulose 7-phosphate. Reaction R01845. No gene is listed for this step.
11. Sedoheptulose 7-phosphate + D-Glyceraldehyde 3-phosphate <=> D-Ribose 5-phosphate + D-Xylulose 5-phosphate (R01641, EC 2.2.1.1). Catalysed by transketolase: tkt.
12. D-Ribose 5-phosphate <=> D-Ribulose 5-phosphate (R01056, EC 5.3.1.6). Catalysed by ribose 5-phosphate isomerase A: rpiA (GSN03_13480); ribose 5-phosphate isomerase B: rpiB (GSN03_25490).
13. From the product of step 11: D-Xylulose 5-phosphate => D-Ribulose 5-phosphate. D-Ribulose 5-phosphate <=> D-Xylulose 5-phosphate (R01529, EC 5.1.3.1). Catalysed by ribulose-phosphate 3-epimerase: GSN03_18235.
14. D-Ribulose 5-phosphate => D-Ribulose 1,5-bisphosphate. Reaction R01523. No gene is listed for this step.

Further reactions:
- Oxaloacetate => (S)-Malate. (S)-Malate + NAD+ <=> Oxaloacetate + NADH + H+ (R00342, EC 1.1.1.37). Catalysed by malate dehydrogenase: mdh (GSN03_21820).
- Oxaloacetate => Phosphoenolpyruvate. ATP + Oxaloacetate <=> ADP + Phosphoenolpyruvate + CO2 (R00341, EC 4.1.1.49). Catalysed by phosphoenolpyruvate carboxykinase (ATP): pckA (GSN03_22690).
